A KEGG organism pathway
Organism: Agrilus planipennis (emerald ash borer) (Eukaryotes > Animals > Insects > Coleoptera)
Derived from the reference map by orthology, which does not show that the pathway is active here.

Genes:
108740532: transcription initiation factor IIA subunit 1 [K03122]
108732649: transcription initiation factor IIA subunit 1-like [K03122]
TfIIA-S (108735437): transcription initiation factor IIA subunit 2 [K03123]
TfIIB (108742194): transcription initiation factor IIB [K03124]
Trf2 (108745004): TATA box-binding protein-like protein 1 [K03120]
108738069: TATA-box-binding protein [K03120]
Tbp (108740213): TATA-box-binding protein [K03120]
Taf1 (108733853): transcription initiation factor TFIID subunit 1 [K03125; EC 2.3.1.48, 2.7.11.1]
Taf2 (108745204): transcription initiation factor TFIID subunit 2 isoform X1 [K03128]
Taf7 (108741552): transcription initiation factor TFIID subunit 7 [K03132]
108744726: transcription initiation factor TFIID subunit 7-like [K03132]
Taf8 (108742515): transcription initiation factor TFIID subunit 8 [K14649]
108735299: transcription initiation factor TFIID subunit 3 isoform X1 [K14650]
108739830: transcription initiation factor TFIID subunit 10 [K03134]
108741862: TAF5-like RNA polymerase II p300/CBP-associated factor-associated factor 65 kDa subunit 5L [K03130]
Taf5 (108740817): transcription initiation factor TFIID subunit 5 [K03130]
Taf4 (108741955): transcription initiation factor TFIID subunit 4 isoform X1 [K03129]
Taf12 (108743377): transcription initiation factor TFIID subunit 12 isoform X1 [K03126]
Taf6 (108732982): transcription initiation factor TFIID subunit 6 [K03131]
108734301: uncharacterized protein LOC108734301 isoform X1 [K03131]
108733664: transcription initiation factor TFIID subunit 9 [K14535]
112904088: transcription initiation factor TFIID subunit 9-like [K14535]
108735788: uncharacterized protein LOC108735788 isoform X1 [K03133]
Taf11 (108744575): transcription initiation factor TFIID subunit 11 [K03135]
Taf13 (108732281): transcription initiation factor TFIID subunit 13 [K03127]
TfIIEalpha (108737410): general transcription factor IIE subunit 1 [K03136]
TfIIEbeta (108742556): general transcription factor IIE subunit 2 [K03137]
108743768: general transcription factor IIE subunit 2-like [K03137]
108735768: general transcription factor IIF subunit 2-like [K03139; EC 5.6.2.-]
108735787: general transcription factor IIF subunit 2 [K03139; EC 5.6.2.-]
Tfb1 (108741515): general transcription factor IIH subunit 1 [K03141]
Ssl1 (108733559): general transcription factor IIH subunit 2 [K03142]
Tfb4 (108732716): general transcription factor IIH subunit 3 [K03143]
mrn (108739663): general transcription factor IIH subunit 4 [K03144]
hay (108737845): general transcription and DNA repair factor IIH helicase subunit XPB [K10843; EC 5.6.2.4]
Xpd (108736506): general transcription and DNA repair factor IIH helicase subunit XPD isoform X1 [K10844; EC 5.6.2.3]
Tfb5 (108735580): general transcription factor IIH subunit 5 [K10845]
Cdk7 (108734095): cyclin-dependent kinase 7 [K02202; EC 2.7.11.22, 2.7.11.23]
Mat1 (108738153): CDK-activating kinase assembly factor MAT1 [K10842]
108739387: cyclin-H [K06634]

Name of this pathway: Basal transcription factors - Agrilus planipennis (emerald ash borer)
KEGG pathway apln03022
Class: Genetic Information Processing > Transcription
